A KEGG organism pathway
Organism: Aeromonas bestiarum (Prokaryotes > Bacteria > other Gammaproteobacteria > Aeromonas)
The steps and any description are KEGG's general ones. This genome's genes are matched to them by orthology.

## Genes
* cysE (IU367_00600): serine O-acetyltransferase [K00640; EC 2.3.1.30]

Name of this pathway: Exopolysaccharide biosynthesis - Aeromonas bestiarum
KEGG pathway abes00543
Class: Metabolism > Glycan biosynthesis and metabolism
